Organism: Botryotinia calthae. Proteins placed by automatic annotation (unreviewed entries).

Sub-pathway: (4-hydroxyphenyl)pyruvate from prephenate (NADP(+) route)
Step 1 of 1: prephenate dehydrogenase (NADP(+)) (EC 1.3.1.13). Genes: BOTCAL_0402g00060 (A0A4Y8CQ99)
  prephenate + NADP(+) = 3-(4-hydroxyphenyl)pyruvate + CO2 + NADPH [RHEA:21640]

Pathway: L-tyrosine biosynthesis (amino-acid biosynthesis) in Botryotinia calthae.
